Organism: Mus musculus (translated from human by orthology)

Regulation collected from pathway and interaction resources:
E2f4 (Transcription factor E2F4) regulates transcription of [this gene product] [HTRIdb; PMID 17531812]

Target: Slc5a10
Identifier: Q5SWY8
Protein name: Sodium/mannose cotransporter SLC5A10